Organism: Acidaminococcus intestini RyC-MR95, genome GCF_000230275.1 (Negativicutes); 6 of 9 orthologous groups of one pathway present.

- FolE2, GTP cyclohydrolase II (COG1469; EC 3.5.4.16): ACIN_RS07035 (WP_009016411.1, 255 aa)
- NIF3, GTP cyclohydrolase II (COG0327; EC 3.5.4.16): ACIN_RS04495 (WP_009015645.1, 264 aa)
- PhoA, Alkaline phosphatase (COG1785; EC 3.1.3.1): ACIN_RS04190 (WP_016459596.1, 631 aa)
- FolK, 7,8-dihydro-6-hydroxymethylpterin-pyrophosphokinase (COG0801; EC 2.7.6.3): ACIN_RS07025 (WP_009016413.1, 155 aa)
- FolP, Dihydropteroate synthase (COG0294; EC 2.5.1.15): ACIN_RS07030 (WP_014128660.1, 382 aa)
- FolC, Folylpolyglutamate synthase/Dihydrofolate synthase (COG0285; EC 6.3.2.12;EC 6.3.2.17): ACIN_RS02700 (WP_009015472.1, 429 aa)
Not found in this genome: FolE (COG0302), FolB (COG1539), FolA (COG0262)

Pathway or system: Folate biosynthesis.
